Organism: Thermoanaerobacterium saccharolyticum JW/SL-YS485. Proteins placed by automatic annotation (unreviewed entries).

Sub-pathway: protein N(6)-(lipoyl)lysine from lipoate
Step 1 of 2: lipoate--protein ligase (EC 6.3.1.20). Genes: Tsac_2348 (I3VXV5)
  L-lysyl-[lipoyl-carrier protein] + (R)-lipoate + ATP = N(6)-[(R)-lipoyl]-L-lysyl-[lipoyl-carrier protein] + AMP + diphosphate + H(+) [RHEA:49288]

Pathway: protein lipoylation via exogenous pathway (protein modification) in Thermoanaerobacterium saccharolyticum JW/SL-YS485.
